Molybdopterin biosynthesis in Micromonospora lupini str. Lupac 08

Class: Cofactor biosynthesis. Proteins placed by automatic annotation (unreviewed entries).

Member: molybdopterin molybdotransferase (EC 2.10.1.1). Genes: moeA (MILUP08_40804, I0KWE6), moeA (MILUP08_30177, I0LDJ5)
  adenylyl-molybdopterin + molybdate = Mo-molybdopterin + AMP + H(+) [RHEA:35047]
Member: GTP 3',8-cyclase (EC 4.1.99.22). Genes: moaA (MILUP08_30164, I0LDI2)
  GTP + AH2 + S-adenosyl-L-methionine = (8S)-3',8-cyclo-7,8-dihydroguanosine 5'-triphosphate + 5'-deoxyadenosine + L-methionine + A + H(+) [RHEA:49576]
Member: cyclic pyranopterin monophosphate synthase (EC 4.6.1.17). Genes: moaC (MILUP08_30179, I0LDJ7)
  (8S)-3',8-cyclo-7,8-dihydroguanosine 5'-triphosphate = cyclic pyranopterin phosphate + diphosphate [RHEA:49580]
